Organism: Prunus persica
Source: PlantRegMap
Method: promoter motif matches that lie in conserved elements or pass the FunTFBS conservation filter

Targets with a functional binding site (FunTFBS) (10):
Prupe.1G174100, Prupe.1G440700, Prupe.2G270300, Prupe.3G033400, Prupe.3G053100, Prupe.4G132100, Prupe.5G129100, Prupe.6G326800, Prupe.7G243500, Prupe.8G070200

Targets with a motif in a conserved element (24):
Prupe.5G157500, Prupe.8G247500, Prupe.3G061900, Prupe.1G458800, Prupe.1G129800, Prupe.4G103800, Prupe.6G159300, Prupe.6G300000, Prupe.6G254900, Prupe.6G184600, Prupe.3G051900, Prupe.5G202200, Prupe.6G001500, Prupe.3G163500, Prupe.3G226800, Prupe.3G219200, Prupe.5G026800, Prupe.4G014600, Prupe.5G135200, Prupe.6G098800, Prupe.6G317900, Prupe.1G280500, Prupe.2G137300, Prupe.6G349100

Regulon: Prupe.5G023700 targets
